One carbon pool by folate in Leptospira sp. mild_001
Subsystem of 2838238.5 (emmamglass/PATHGENN), a genome-scale metabolic model of Leptospira sp. mild_001. It holds 14 reactions and 11 genes.
The model file names no subsystems; reactions are grouped by the subsystem or pathway that their identifiers have in BiGG, VMH, KEGG or MetaCyc, so a group may be only a fragment of its pathway.
Identifiers like lil:LA_1865 are KEGG genes, often of other species, which seem to stand in for this genome's matching genes.

- 10-Formyltetrahydrofolate + H+ <-> 5-10-Methenyltetrahydrofolate + H2O in the cytosol. Methenyltetrahydrofolate Cyclohydrolase (EC 3.5.4.9), encoded by lil:LA_1865.
- NADPH + 5-10-Methenyltetrahydrofolate <-> 5-10-Methylenetetrahydrofolate + NADP in the cytosol. Methylenetetrahydrofolate Dehydrogenase (Nadp+) (EC 1.5.1.5), encoded by lil:LA_1865.
- NADH + H+ + 5-10-Methylenetetrahydrofolate <-> 5-Methyltetrahydrofolate + NAD in the cytosol. 5-Methyltetrahydrofolate:Nad+ Oxidoreductase (EC 1.5.1.20), encoded by lil:LB_002 or bbar:RHAL1_02630.
- NADPH + H+ + 5-10-Methylenetetrahydrofolate <-> NADP + 5-Methyltetrahydrofolate in the cytosol. 5,10-methylenetetrahydrofolate reductase (FADH)-(NADP) (EC 1.5.1.20), encoded by lil:LB_002 or bbar:RHAL1_02630.
- N-Formyl-GAR + 2 H+ + Tetrahydrofolate <-> H2O + 5-10-Methenyltetrahydrofolate + GAR in the cytosol. N2-Formyl-N1-(5-phospho-D-ribosyl)glycinamide formyltransferase (EC 2.1.2.2), encoded by lil:LA_4266 or lil:LA_2282.
- L-Methionyl-tRNA + 10-Formyltetrahydrofolate <-> Tetrahydrofolate + N-Formylmethionyl-tRNA + H+ in the cytosol. 10-Formyltetrahydrofolate:L-methionyl-tRNA N-formyltransferase (EC 2.1.2.9), encoded by plu:plu4830 or lil:LA_2396 or eat:EAT1b_2867.
- Folate + 2 NADPH + 2 H+ <-> 2 NADP + Tetrahydrofolate in the cytosol. 5,6,7,8-Tetrahydrofolate:Nadp+ Oxidoreductase (EC 1.5.1.3), encoded by pmo:Pmob_0026.
- NADP + Tetrahydrofolate <-> NADPH + H+ + Dihydrofolate in the cytosol. 5,6,7,8-tetrahydrofolate:NADP+ oxidoreductase (EC 1.5.1.3), encoded by pmo:Pmob_0026.
- Dihydrofolate + NAD <-> NADH + H+ + Folate in the cytosol. Dihydrofolate:NAD+ oxidoreductase (EC 1.5.1.3), encoded by pmo:Pmob_0026.
- 2 NAD + Tetrahydrofolate <-> 2 NADH + 2 H+ + Folate in the cytosol. 5,6,7,8-Tetrahydrofolate:NAD+ oxidoreductase (EC 1.5.1.3), encoded by pmo:Pmob_0026.
- NADP + Dihydrofolate <-> NADPH + H+ + Folate in the cytosol. Dihydrofolate:NADP+ oxidoreductase (EC 1.5.1.3), encoded by pmo:Pmob_0026.
- NADH + H+ + Dihydrofolate <-> NAD + Tetrahydrofolate in the cytosol. 5,6,7,8-Tetrahydrofolate:NAD+ oxidoreductase (EC 1.5.1.3), encoded by pmo:Pmob_0026.
- 5-Formyltetrahydrofolate + H+ -> H2O + 5-10-Methenyltetrahydrofolate in the cytosol. RXN-6321 (EC 2.1.2.10), encoded by lil:LA_0362.
- ATP + 5-Formyltetrahydrofolate -> ADP + Phosphate + 5-10-Methenyltetrahydrofolate in the cytosol. 5-Formyltetrahydrofolate Cyclo-Ligase (EC 6.3.3.2), encoded by lil:LA_1247.

Genes: lil:LA_1865, plu:plu4830, lil:LA_2396, eat:EAT1b_2867, lil:LB_002, bbar:RHAL1_02630, pmo:Pmob_0026, lil:LA_4266, lil:LA_2282, lil:LA_0362, lil:LA_1247